Chondroitin sulfate degradation in Seriola dumerili
Subsystem of 41447 (GEMsforTrophicLevels), a genome-scale metabolic model of Seriola dumerili. It holds 44 reactions and 18 genes.

reaction | equation | compartment | EC | gene rule | PMID
HMR_7501 | chondroitin sulfate A (GalNAc4S-GlcA) proteoglycan + H2O -> [protein]-L-serine + chondroitin sulfate A (GalNAc4S-GlcA), free chain | lysosome | - | - | -
HMR_7502 | chondroitin sulfate A (GalNAc4S-GlcA), free chain + H2O -> chondroitin sulfate A (GalNAc4S-GlcA), degradation product 1 + H+ + sulfate | lysosome | 3.1.6.12 | arsb | -
HMR_7504 | chondroitin sulfate A (GalNAc4S-GlcA), degradation product 1 + H2O -> chondroitin sulfate A (GalNAc4S-GlcA), degradation product 2 + N-acetylgalactosamine | lysosome | 3.2.1.52 | hexa or hexd or hexb | -
HMR_7505 | chondroitin sulfate A (GalNAc4S-GlcA), degradation product 2 + H2O -> chondroitin sulfate A (GalNAc4S-GlcA), degradation product 3 + glucuronate | lysosome | 3.2.1.31 | kl or gusb | -
HMR_7506 | chondroitin sulfate A (GalNAc4S-GlcA), degradation product 3 + H2O -> chondroitin sulfate A (GalNAc4S-GlcA), degradation product 4 + H+ + sulfate | lysosome | 3.1.6.12 | arsb | -
HMR_7507 | chondroitin sulfate A (GalNAc4S-GlcA), degradation product 4 + H2O -> chondroitin sulfate A (GalNAc4S-GlcA), degradation product 5 + N-acetylgalactosamine | lysosome | 3.2.1.35, 3.2.1.52 | hyal1 or hyal2a or hexa or hexd or hyal2b or LOC111235987 or hyal4 or hyal3 or hexb | -
HMR_7508 | chondroitin sulfate A (GalNAc4S-GlcA), degradation product 5 + 4 H2O -> D-xylose + 2 galactose + glucuronate + H+ + sulfate | lysosome | - | - | -
HMR_7503 | chondroitin sulfate A (GalNAc4S-GlcA), free chain + 2 H2O -> chondroitin sulfate A (GalNAc4S-GlcA), degradation product 2 + H+ + N-acetylgalactosamine + sulfate | lysosome | 3.2.1.35, 3.2.1.52 | hyal1 or hyal2a or hexa or hexd or hyal2b or LOC111235987 or hyal4 or hyal3 or hexb | -
HMR_7513 | chondroitin sulfate B - dermatan sulfate (IdoA2S-GalNAc4S) proteoglycan + H2O -> [protein]-L-serine + chondroitin sulfate B - dermatan sulfate (IdoA2S-GalNAc4S), free chain | lysosome | - | - | -
HMR_7514 | chondroitin sulfate B - dermatan sulfate (IdoA2S-GalNAc4S), free chain + H2O -> chondroitin sulfate B - dermatan sulfate (IdoA2S-GalNAc4S), degradation product 1 + H+ + sulfate | lysosome | 3.1.6.12 | arsb | -
HMR_7516 | chondroitin sulfate B - dermatan sulfate (IdoA2S-GalNAc4S), degradation product 1 + H2O -> chondroitin sulfate B - dermatan sulfate (IdoA2S-GalNAc4S), degradation product 2 + N-acetylgalactosamine | lysosome | 3.2.1.52 | hexa or hexd or hexb | -
HMR_7517 | chondroitin sulfate B - dermatan sulfate (IdoA2S-GalNAc4S), degradation product 2 + H2O -> chondroitin sulfate B - dermatan sulfate (IdoA2S-GalNAc4S), degradation product 3 + H+ + sulfate | lysosome | 3.1.6.13 | ids | -
HMR_7518 | chondroitin sulfate B - dermatan sulfate (IdoA2S-GalNAc4S), degradation product 3 + H2O -> chondroitin sulfate A (GalNAc4S-GlcA), degradation product 3 + L-iduronic acid | lysosome | 3.2.1.76 | idua | -
HMR_7515 | chondroitin sulfate B - dermatan sulfate (IdoA2S-GalNAc4S), free chain + 2 H2O -> chondroitin sulfate B - dermatan sulfate (IdoA2S-GalNAc4S), degradation product 2 + H+ + N-acetylgalactosamine + sulfate | lysosome | 3.2.1.35, 3.2.1.52 | hyal1 or hyal2a or hexa or hexd or hyal2b or LOC111235987 or hyal4 or hyal3 or hexb | -
HMR_7525 | chondroitin sulfate C (GalNAc6S-GlcA) proteoglycan + H2O -> [protein]-L-serine + chondroitin sulfate C (GalNAc6S-GlcA), free chain | lysosome | - | - | -
HMR_7526 | chondroitin sulfate C (GalNAc6S-GlcA), free chain + H2O -> chondroitin sulfate C (GalNAc6S-GlcA), degradation product 1 + H+ + sulfate | lysosome | 3.1.6.4, 3.2.1.18, 3.2.1.23, 3.4.16.5 | glb1 and galns and ctsa and neu1 | -
HMR_7528 | chondroitin sulfate C (GalNAc6S-GlcA), degradation product 1 + H2O -> chondroitin sulfate C (GalNAc6S-GlcA), degradation product 2 + N-acetylgalactosamine | lysosome | 3.2.1.52 | hexa or hexd or hexb | -
HMR_7529 | chondroitin sulfate C (GalNAc6S-GlcA), degradation product 2 + H2O -> chondroitin sulfate C (GalNAc6S-GlcA), degradation product 3 + glucuronate | lysosome | 3.2.1.31 | kl or gusb | -
HMR_7530 | chondroitin sulfate C (GalNAc6S-GlcA), degradation product 3 + H2O -> chondroitin sulfate C (GalNAc6S-GlcA), degradation product 4 + H+ + sulfate | lysosome | 3.1.6.4, 3.2.1.18, 3.2.1.23, 3.4.16.5 | glb1 and galns and ctsa and neu1 | -
HMR_7532 | chondroitin sulfate C (GalNAc6S-GlcA), degradation product 4 + H2O -> chondroitin sulfate C (GalNAc6S-GlcA), degradation product 5 + N-acetylgalactosamine | lysosome | 3.2.1.52 | hexa or hexd or hexb | -
HMR_7533 | chondroitin sulfate C (GalNAc6S-GlcA), degradation product 5 + 4 H2O -> D-xylose + 2 galactose + glucuronate + H+ + sulfate | lysosome | - | - | -
HMR_7531 | chondroitin sulfate C (GalNAc6S-GlcA), degradation product 3 + 2 H2O -> chondroitin sulfate C (GalNAc6S-GlcA), degradation product 5 + H+ + N-acetylgalactosamine + sulfate | lysosome | 3.2.1.52 | hexa or hexd or hexb | -
HMR_7527 | chondroitin sulfate C (GalNAc6S-GlcA), free chain + 2 H2O -> chondroitin sulfate C (GalNAc6S-GlcA), degradation product 2 + H+ + N-acetylgalactosamine + sulfate | lysosome | 3.2.1.52 | hexa or hexd or hexb | -
HMR_7541 | chondroitin sulfate D (GlcNAc6S-GlcA2S) proteoglycan + H2O -> [protein]-L-serine + chondroitin sulfate D (GlcNAc6S-GlcA2S), free chain | lysosome | - | - | -
HMR_7542 | chondroitin sulfate D (GlcNAc6S-GlcA2S), free chain + H2O -> chondroitin sulfate D (GlcNAc6S-GlcA2S), degradation product 1 + H+ + sulfate | lysosome | 3.1.6.4, 3.2.1.18, 3.2.1.23, 3.4.16.5 | glb1 and galns and ctsa and neu1 | -
HMR_7544 | chondroitin sulfate D (GlcNAc6S-GlcA2S), degradation product 1 + H2O -> chondroitin sulfate D (GlcNAc6S-GlcA2S), degradation product 2 + N-acetylgalactosamine | lysosome | 3.2.1.52 | hexa or hexd or hexb | -
HMR_7545 | chondroitin sulfate D (GlcNAc6S-GlcA2S), degradation product 2 + H2O -> chondroitin sulfate D (GlcNAc6S-GlcA2S), degradation product 3 + H+ + sulfate | lysosome | - | - | -
HMR_7546 | chondroitin sulfate D (GlcNAc6S-GlcA2S), degradation product 3 + H2O -> chondroitin sulfate D (GlcNAc6S-GlcA2S), degradation product 4 + glucuronate | lysosome | 3.2.1.31 | kl or gusb | -
HMR_7547 | chondroitin sulfate D (GlcNAc6S-GlcA2S), degradation product 4 + H2O -> chondroitin sulfate D (GlcNAc6S-GlcA2S), degradation product 5 + H+ + sulfate | lysosome | 3.1.6.4, 3.2.1.18, 3.2.1.23, 3.4.16.5 | glb1 and galns and ctsa and neu1 | -
HMR_7549 | chondroitin sulfate D (GlcNAc6S-GlcA2S), degradation product 5 + H2O -> chondroitin sulfate D (GlcNAc6S-GlcA2S), degradation product 6 + N-acetylgalactosamine | lysosome | 3.2.1.52 | hexa or hexd or hexb | -
HMR_7550 | chondroitin sulfate D (GlcNAc6S-GlcA2S), degradation product 6 + H2O -> chondroitin sulfate C (GalNAc6S-GlcA), degradation product 5 + H+ + sulfate | lysosome | - | - | -
HMR_7548 | chondroitin sulfate D (GlcNAc6S-GlcA2S), degradation product 4 + 2 H2O -> chondroitin sulfate D (GlcNAc6S-GlcA2S), degradation product 6 + H+ + N-acetylgalactosamine + sulfate | lysosome | 3.2.1.52 | hexa or hexd or hexb | -
HMR_7543 | chondroitin sulfate D (GlcNAc6S-GlcA2S), free chain + 2 H2O -> chondroitin sulfate D (GlcNAc6S-GlcA2S), degradation product 2 + H+ + N-acetylgalactosamine + sulfate | lysosome | 3.2.1.52 | hexa or hexd or hexb | -
HMR_7557 | chondroitin sulfate E (GalNAc4,6diS-GlcA) proteoglycan + H2O -> [protein]-L-serine + chondroitin sulfate E (GalNAc4,6diS-GlcA), free chain | lysosome | - | - | -
HMR_7558 | chondroitin sulfate E (GalNAc4,6diS-GlcA), free chain + H2O -> chondroitin sulfate E (GalNAc4,6diS-GlcA), degradation product 1 + H+ + sulfate | lysosome | 3.1.6.12 | arsb | -
HMR_7560 | chondroitin sulfate E (GalNAc4,6diS-GlcA), degradation product 1 + H2O -> chondroitin sulfate E (GalNAc4,6diS-GlcA), degradation product 2 + H+ + sulfate | lysosome | 3.1.6.4, 3.2.1.18, 3.2.1.23, 3.4.16.5 | glb1 and galns and ctsa and neu1 | -
HMR_7561 | chondroitin sulfate E (GalNAc4,6diS-GlcA), degradation product 2 + H2O -> chondroitin sulfate E (GalNAc4,6diS-GlcA), degradation product 3 + N-acetylgalactosamine | lysosome | 3.2.1.52 | hexa or hexd or hexb | -
HMR_7562 | chondroitin sulfate E (GalNAc4,6diS-GlcA), degradation product 3 + H2O -> chondroitin sulfate E (GalNAc4,6diS-GlcA), degradation product 4 + glucuronate | lysosome | 3.2.1.31 | kl or gusb | -
HMR_7563 | chondroitin sulfate E (GalNAc4,6diS-GlcA), degradation product 4 + 3 H2O -> chondroitin sulfate E (GalNAc4,6diS-GlcA), degradation product 7 + 2 H+ + N-acetylgalactosamine + 2 sulfate | lysosome | 3.2.1.52 | hexa or hexd or hexb | -
HMR_7567 | chondroitin sulfate E (GalNAc4,6diS-GlcA), degradation product 7 + 5 H2O -> D-xylose + 2 galactose + glucuronate + 2 H+ + 2 sulfate | lysosome | - | - | -
HMR_7564 | chondroitin sulfate E (GalNAc4,6diS-GlcA), degradation product 4 + H2O -> chondroitin sulfate E (GalNAc4,6diS-GlcA), degradation product 5 + H+ + sulfate | lysosome | 3.1.6.12 | arsb | -
HMR_7565 | chondroitin sulfate E (GalNAc4,6diS-GlcA), degradation product 5 + H2O -> chondroitin sulfate E (GalNAc4,6diS-GlcA), degradation product 6 + H+ + sulfate | lysosome | 3.4.16.5, 3.2.1.35, 3.1.6.4, 3.2.1.23 | hyal1 or hyal2a or glb1 or galns or hyal2b or LOC111235987 or hyal4 or hyal3 or ctsa | -
HMR_7566 | chondroitin sulfate E (GalNAc4,6diS-GlcA), degradation product 6 + H2O -> chondroitin sulfate E (GalNAc4,6diS-GlcA), degradation product 7 + N-acetylgalactosamine | lysosome | 3.2.1.52 | hexa or hexd or hexb | -
HMR_7559 | chondroitin sulfate E (GalNAc4,6diS-GlcA), free chain + 3 H2O -> chondroitin sulfate E (GalNAc4,6diS-GlcA), degradation product 3 + 2 H+ + N-acetylgalactosamine + 2 sulfate | lysosome | 3.2.1.35, 3.2.1.52 | hyal1 or hyal2a or hexa or hexd or hyal2b or LOC111235987 or hyal4 or hyal3 or hexb | -